A KEGG organism pathway
Organism: Acinetobacter calcoaceticus (Prokaryotes > Bacteria > other Gammaproteobacteria > Acinetobacter)
Derived from the reference map by orthology, which does not show that the pathway is active here.

## Reaction sequence 1
(1) Pyruvate => (S)-2-Acetolactate. (S)-2-Acetolactate + CO2 <=> 2 Pyruvate (R00226, EC 2.2.1.6). Catalysed by acetolactate synthase I/II/III large subunit: BUM88_04615, BUM88_02665; acetolactate synthase I/III small subunit: BUM88_02670.
(2) (S)-2-Acetolactate <=> 3-Hydroxy-3-methyl-2-oxobutanoic acid (R05071, EC 1.1.1.86). Catalysed by ketol-acid reductoisomerase: BUM88_02675.
(3) 3-Hydroxy-3-methyl-2-oxobutanoic acid <=> (R)-2,3-Dihydroxy-3-methylbutanoate. (R)-2,3-Dihydroxy-3-methylbutanoate + NADP+ <=> 3-Hydroxy-3-methyl-2-oxobutanoic acid + NADPH + H+ (R04440, EC 1.1.1.86). Catalysed by ketol-acid reductoisomerase: BUM88_02675.
* Alternative to steps 2-3: (S)-2-Acetolactate => (R)-2,3-Dihydroxy-3-methylbutanoate. (R)-2,3-Dihydroxy-3-methylbutanoate + NADP+ <=> (S)-2-Acetolactate + NADPH + H+ (R04439, EC 1.1.1.86). Catalysed by ketol-acid reductoisomerase: BUM88_02675.
(4) (R)-2,3-Dihydroxy-3-methylbutanoate => 3-Methyl-2-oxobutanoic acid. (R)-2,3-Dihydroxy-3-methylbutanoate <=> 3-Methyl-2-oxobutanoic acid + H2O (R04441, EC 4.2.1.9). Catalysed by dihydroxy-acid dehydratase: BUM88_19465.
(5) 3-Methyl-2-oxobutanoic acid => L-Valine. L-Valine + 2-Oxoglutarate <=> 3-Methyl-2-oxobutanoic acid + L-Glutamate (R01214, EC 2.6.1.42). Catalysed by branched-chain amino acid aminotransferase: BUM88_16690.
(6) New starting compound: 2-Oxobutanoate => (S)-2-Aceto-2-hydroxybutanoate. Pyruvate + 2-Oxobutanoate <=> (S)-2-Aceto-2-hydroxybutanoate + CO2 (R08648, EC 2.2.1.6). Catalysed by acetolactate synthase I/II/III large subunit: BUM88_04615, BUM88_02665; acetolactate synthase I/III small subunit: BUM88_02670.
(7) (S)-2-Aceto-2-hydroxybutanoate <=> (R)-3-Hydroxy-3-methyl-2-oxopentanoate (R05069, EC 1.1.1.86). Catalysed by ketol-acid reductoisomerase: BUM88_02675.
(8) (R)-3-Hydroxy-3-methyl-2-oxopentanoate <=> (R)-2,3-Dihydroxy-3-methylpentanoate. (R)-2,3-Dihydroxy-3-methylpentanoate + NADP+ <=> (R)-3-Hydroxy-3-methyl-2-oxopentanoate + NADPH + H+ (R05068, EC 1.1.1.86). Catalysed by ketol-acid reductoisomerase: BUM88_02675.
(9) (R)-2,3-Dihydroxy-3-methylpentanoate => (S)-3-Methyl-2-oxopentanoic acid. (R)-2,3-Dihydroxy-3-methylpentanoate <=> (S)-3-Methyl-2-oxopentanoic acid + H2O (R05070, EC 4.2.1.9). Catalysed by dihydroxy-acid dehydratase: BUM88_19465.
(10) (S)-3-Methyl-2-oxopentanoic acid => L-Isoleucine. L-Isoleucine + 2-Oxoglutarate <=> (S)-3-Methyl-2-oxopentanoic acid + L-Glutamate (R02199, EC 2.6.1.42). Catalysed by branched-chain amino acid aminotransferase: BUM88_16690.

## Reaction sequence 2
(1) 3-Methyl-2-oxobutanoic acid + Acetyl-CoA => alpha-Isopropylmalate. alpha-Isopropylmalate + CoA <=> Acetyl-CoA + 3-Methyl-2-oxobutanoic acid + H2O (R01213, EC 2.3.3.13). Catalysed by 2-isopropylmalate synthase: BUM88_02330.
(2) alpha-Isopropylmalate <=> (2R,3S)-3-Isopropylmalate. alpha-Isopropylmalate <=> 2-Isopropylmaleate + H2O (R03968, EC 4.2.1.33). Catalysed by 3-isopropylmalate/(R)-2-methylmalate dehydratase large subunit: BUM88_02040; 3-isopropylmalate/(R)-2-methylmalate dehydratase small subunit: BUM88_02045. Then: (2R,3S)-3-Isopropylmalate <=> 2-Isopropylmaleate + H2O (R04001, EC 4.2.1.33). Catalysed by 3-isopropylmalate/(R)-2-methylmalate dehydratase large subunit: BUM88_02040; 3-isopropylmalate/(R)-2-methylmalate dehydratase small subunit: BUM88_02045.
(3) (2R,3S)-3-Isopropylmalate => 4-Methyl-2-oxopentanoate. (2R,3S)-3-Isopropylmalate + NAD+ <=> (2S)-2-Isopropyl-3-oxosuccinate + NADH + H+ (R04426, EC 1.1.1.85). Catalysed by 3-isopropylmalate dehydrogenase: BUM88_02055. Then: 4-Methyl-2-oxopentanoate + CO2 <=> (2S)-2-Isopropyl-3-oxosuccinate (R01652). Non-enzymatic.

## Reaction sequence 3 (genes listed for only part of it)
(1) Pyruvate => (R)-2-Methylmalate. Reaction R07399. No gene is listed for this step.
(2) (R)-2-Methylmalate => 2-Methylmaleate. (R)-2-Methylmalate <=> 2-Methylmaleate + H2O (R03896, EC 4.2.1.35). Catalysed by 3-isopropylmalate/(R)-2-methylmalate dehydratase large subunit: BUM88_02040; 3-isopropylmalate/(R)-2-methylmalate dehydratase small subunit: BUM88_02045.
(3) 2-Methylmaleate => D-erythro-3-Methylmalate. 2-Methylmaleate + H2O <=> D-erythro-3-Methylmalate (R03898, EC 4.2.1.35). Catalysed by 3-isopropylmalate/(R)-2-methylmalate dehydratase large subunit: BUM88_02040; 3-isopropylmalate/(R)-2-methylmalate dehydratase small subunit: BUM88_02045.
(4) D-erythro-3-Methylmalate => 2-Oxobutanoate. 2-Oxobutanoate + CO2 + NADH + H+ <=> D-erythro-3-Methylmalate + NAD+ (R00994, EC 1.1.1.85). Catalysed by 3-isopropylmalate dehydrogenase: BUM88_02055.

## Further reactions
* L-Threonine => 2-Oxobutanoate. L-Threonine <=> 2-Oxobutanoate + Ammonia (R00996, EC 4.3.1.19). Catalysed by threonine dehydratase: BUM88_10975, BUM88_16075.
* 3-Methyl-2-oxobutanoic acid <=> L-Valine. L-Valine + Pyruvate <=> 3-Methyl-2-oxobutanoic acid + L-Alanine (R01215, EC 2.6.1.66). Catalysed by alanine-synthesizing transaminase: BUM88_07705.
* L-Leucine <=> 4-Methyl-2-oxopentanoate. L-Leucine + 2-Oxoglutarate <=> 4-Methyl-2-oxopentanoate + L-Glutamate (R01090, EC 2.6.1.42). Catalysed by branched-chain amino acid aminotransferase: BUM88_16690.

The pathway described above: Valine, leucine and isoleucine biosynthesis - Acinetobacter calcoaceticus
KEGG pathway acal00290
Class: Metabolism > Amino acid metabolism

## Modules complete in this genome
* Valine/isoleucine biosynthesis, pyruvate => valine / 2-oxobutanoate => isoleucine (M00019)
* Isoleucine biosynthesis, threonine => 2-oxobutanoate => isoleucine (M00570)
* Leucine biosynthesis, 2-oxoisovalerate => 2-oxoisocaproate (M00432)
